Organism: Asparagus officinalis
Source: MapMan bin assignment (PLAZA 5.0)

Plastidial/nuclear pathway (5):
evm.TU.AsparagusV1_04.2388.V1.1, evm.TU.AsparagusV1_01.548.V1.1, evm.TU.AsparagusV1_01.584.V1.1, evm.TU.AsparagusV1_Unassigned.860.V1.1, evm.TU.AsparagusV1_05.2203.V1.1

MapMan bin: Polyamine metabolism > putrescine biosynthesis
Identifier: 8.1
Parent bin: Polyamine metabolism
Child terms with annotated genes: Polyamine metabolism > putrescine biosynthesis > plastidial/nuclear pathway (5)
